Organism: Oryza brachyantha
Source: MapMan bin assignment (PLAZA 5.0)

Genes assigned to this bin (1):
- LOC102717246 (imidazoleglycerol-phosphate dehydratase 3, chloroplastic)

MapMan bin: Amino acid metabolism > biosynthesis > glutamate family > histidine > imidazoleglycerol-phosphate dehydratase
Identifier: 4.1.1.2.6
Parent bin: Amino acid metabolism > biosynthesis > glutamate family > histidine
